Organism: Eucalyptus grandis
Source: MapMan bin assignment (PLAZA 5.0)

Genes assigned to this bin (1):
- LOC104449117 (poly(A)-specific ribonuclease PARN)

MapMan bin: RNA processing > RNA surveillance > mRNA deadenylation-dependent decay > mRNA deadenylation > poly(A)-specific ribonuclease (PARN)
Identifier: 16.4.2.1.1
Parent bin: RNA processing > RNA surveillance > mRNA deadenylation-dependent decay > mRNA deadenylation
